GMP biosynthesis in Leucobacter triazinivorans

Class: Purine metabolism. Proteins placed by automatic annotation (unreviewed entries).

Sub-pathway: GMP from XMP (L-Gln route)
Step 1 of 1: GMP synthase (glutamine-hydrolyzing) (EC 6.3.5.2). Genes: guaA (EVS81_03715, A0A4P6KCH5)
  XMP + L-glutamine + ATP + H2O = GMP + L-glutamate + AMP + diphosphate + 2 H(+) [RHEA:11680]
